One subsystem of EMBL GEMs Devosia insulae DS 56, a genome-scale metabolic model of Devosia insulae DS 56: 15 reactions and 11 genes.
The model file names no subsystems; reactions are grouped by the subsystem or pathway that their identifiers have in BiGG, VMH, KEGG or MetaCyc, so a group may be only a fragment of its pathway.

1. Tetrahydrodipicolinate acetyltransferase, EC 2.3.1.-, 2.3.1.89
   Acetyl-CoA + H2O + 2,3,4,5-Tetrahydrodipicolinate -> Coenzyme A + N Acetyl L 2 amino 6 oxopimelate  (cytosol)
   Genes: WP_069908870.1

2. Acetyl L L diaminopimelate aminotransferase
   L-Glutamate + N Acetyl L 2 amino 6 oxopimelate -> 2-Oxoglutarate + N6 Acetyl LL 2 6 diaminopimelate  (cytosol)
   Genes: WP_069910192.1

3. N6 acetyl LL 2 6 diaminoheptanedioate amidohydrolase
   H2O + N6 Acetyl LL 2 6 diaminopimelate <-> LL-2,6-Diaminoheptanedioate + Acetate  (cytosol)

4. Arginase, EC 3.5.3.1
   L-Arginine + H2O -> Urea + L Ornithine  (cytosol)
   Genes: WP_069910496.1

5. Ornithine carbamoyltransferase, EC 2.1.3.3
   Carbamoyl phosphate + L Ornithine <-> L-Citrulline + H+ + Phosphate  (cytosol)
   Genes: WP_055887793.1

6. Dihydroxy acid dehydratase  2 3 dihydroxy 3 methylpentanoate
   (R)-2,3-Dihydroxy-3-methylpentanoate -> H2O + R 2 Oxo 3 methylpentanoate  (cytosol)
   Genes: WP_069907706.1

7. Isoleucine dehydrogenase, EC 1.4.1.20, 1.4.1.9
   H2O + L-Isoleucine + Nicotinamide adenine dinucleotide <-> H+ + Nicotinamide adenine dinucleotide - reduced + Ammonium + R 2 Oxo 3 methylpentanoate  (cytosol)

8. Formimidoylglutamase, EC 3.5.3.8
   H2O + N-Formimidoyl-L-glutamate -> L-Glutamate + Formamide  (cytosol)

9. Histidinol phosphate transaminase, EC 2.6.1.9
   L-Glutamate + 3-(Imidazol-4-yl)-2-oxopropyl phosphate -> 2-Oxoglutarate + H+ + L-Histidinol phosphate  (cytosol)
   Genes: WP_069908053.1 or WP_069910901.1

10. Imidazole glycerol 3 phosphate synthase, EC 2.4.2.-, 4.1.3.-, 4.3.2.
   L-Glutamine + 5-[(5-phospho-1-deoxyribulos-1-ylamino)methylideneamino]-1-(5-phosphoribosyl)imidazole-4-carboxamide -> 5-Amino-1-(5-Phospho-D-ribosyl)imidazole-4-carboxamide + D-erythro-1-(Imidazol-4-yl)glycerol 3-phosphate + L-Glutamate + 2 H+  (cytosol)
   Genes: WP_069912127.1

11. Phosphoribosyl AMP cyclohydrolase, EC 3.5.4.19
   H+ + H2O + 1-(5-Phosphoribosyl)-AMP -> 1-(5-Phosphoribosyl)-5-[(5-phosphoribosylamino)methylideneamino]imidazole-4-carboxamide  (cytosol)
   Genes: WP_069908049.1

12. 5 deoxyribos 5 ylhomocysteinase, EC 4.4.1.21
   H2O + S-Ribosyl-L-homocysteine -> L-Homocysteine + D-Ribose  (cytosol)

13. Tryptophanase  L cysteine, EC 4.4.1.1, 4.4.1.28, 4.4.1.8
   L-Cysteine + H2O -> H+ + Hydrogen sulfide + Ammonium + Pyruvate  (cytosol)
   Genes: WP_069907589.1

14. L methionine S oxide reductase  trdrd, EC 1.8.4.13, 1.8.4.14
   Reduced thioredoxin + L Methionine S oxide -> H2O + L-Methionine + Oxidized thioredoxin  (cytosol)
   Genes: WP_069910501.1

15. L methionine S oxide reductase  H2O2
   Hydrogen peroxide + L-Methionine -> H2O + L Methionine S oxide  (cytosol)
   Genes: WP_069910501.1

Subsystem: Amino acids and related molecules